# Pyrimidine metabolism - Burkholderiales bacterium YL45
KEGG pathway bbay00240
Organism: Burkholderiales bacterium YL45 (Prokaryotes > Bacteria > Betaproteobacteria > unclassified Burkholderiales)
Projected from a reference pathway through KEGG orthologs, so not all of it need apply to this organism.
Class: Metabolism > Nucleotide metabolism

[Pyrimidine deoxyribonucleotide biosynthesis, UDP => dTTP (module M00938, complete in this genome)]
Step 1: UDP => dUDP. dUDP + Thioredoxin disulfide + H2O <=> Thioredoxin + UDP (R02018, EC 1.17.4.1). Catalysed by ribonucleoside-diphosphate reductase alpha chain: A4V04_04065; ribonucleoside-diphosphate reductase beta chain: A4V04_04070.
Step 2: dUDP <=> dUTP. ATP + dUDP <=> ADP + dUTP (R02331, EC 2.7.4.6). Catalysed by nucleoside-diphosphate kinase: A4V04_00245.
Step 3: dUTP => dUMP. dUTP + H2O <=> dUMP + Diphosphate (R02100, EC 3.6.1.23). Catalysed by dUTP diphosphatase: A4V04_00805.
Step 4: dUMP => dTMP. dUMP + 5,10-Methylenetetrahydrofolate <=> Dihydrofolate + dTMP (R02101, EC 2.1.1.45). Catalysed by thymidylate synthase: A4V04_04785.
Step 5: dTMP => dTDP. ATP + dTMP <=> ADP + dTDP (R02094, EC 2.7.4.9). Catalysed by dTMP kinase: A4V04_05160.
Step 6: dTDP <=> dTTP. ATP + dTDP <=> ADP + dTTP (R02093, EC 2.7.4.6). Catalysed by nucleoside-diphosphate kinase: A4V04_00245.

[Pyrimidine ribonucleotide biosynthesis, UMP => UDP/UTP,CDP/CTP (module M00052, complete in this genome)]
Step 1: UMP <=> UDP. ATP + UMP <=> ADP + UDP (R00158, EC 2.7.4.22). Catalysed by uridylate kinase: A4V04_05880.
Step 2: UDP <=> UTP. ATP + UDP <=> ADP + UTP (R00156, EC 2.7.4.6). Catalysed by nucleoside-diphosphate kinase: A4V04_00245.
Step 3: UTP => CTP. ATP + UTP + Ammonia <=> ADP + Orthophosphate + CTP (R00571, EC 6.3.4.2). Catalysed by CTP synthase: pyrG (A4V04_03185). Alternatively: ATP + UTP + L-Glutamine + H2O <=> ADP + Orthophosphate + CTP + L-Glutamate (R00573, EC 6.3.4.2). Catalysed by CTP synthase: pyrG.
Step 4: CTP <=> CDP. ATP + CDP <=> ADP + CTP (R00570, EC 2.7.4.6). Catalysed by nucleoside-diphosphate kinase: A4V04_00245.

[Deoxyribonucleotide biosynthesis, ADP/GDP/CDP/UDP => dATP/dGTP/dCTP/dUTP (module M00053, complete in this genome)]
Step 1: ADP => dADP. dADP + Thioredoxin disulfide + H2O <=> Thioredoxin + ADP (R02017, EC 1.17.4.1). Catalysed by ribonucleoside-diphosphate reductase alpha chain: A4V04_04065; ribonucleoside-diphosphate reductase beta chain: A4V04_04070.
Step 2: dADP => dATP. ATP + dADP <=> ADP + dATP (R01137, EC 2.7.4.6). Catalysed by nucleoside-diphosphate kinase: A4V04_00245.
Step 3: New starting compound: GDP => dGDP. dGDP + Thioredoxin disulfide + H2O <=> GDP + Thioredoxin (R02019, EC 1.17.4.1). Catalysed by ribonucleoside-diphosphate reductase alpha chain: A4V04_04065; ribonucleoside-diphosphate reductase beta chain: A4V04_04070.
Step 4: dGDP => dGTP. ATP + dGDP <=> ADP + dGTP (R01857, EC 2.7.4.6). Catalysed by nucleoside-diphosphate kinase: A4V04_00245.
Step 5: New starting compound: CDP => dCDP. dCDP + Thioredoxin disulfide + H2O <=> Thioredoxin + CDP (R02024, EC 1.17.4.1). Catalysed by ribonucleoside-diphosphate reductase alpha chain: A4V04_04065; ribonucleoside-diphosphate reductase beta chain: A4V04_04070.
Step 6: dCDP <=> dCTP. ATP + dCDP <=> ADP + dCTP (R02326, EC 2.7.4.6). Catalysed by nucleoside-diphosphate kinase: A4V04_00245.
Step 7: New starting compound: UDP => dUDP. Reaction R02018 (A4V04_04065, A4V04_04070), as in step 1 of module M00938.
Step 8: dUDP <=> dUTP. Reaction R02331 (A4V04_00245), as in step 2 of module M00938.

[De novo pyrimidine biosynthesis, glutamine (+ PRPP) => UMP (module M00051, partly present)]
Step 1: L-Glutamine => Carbamoyl phosphate. 2 ATP + L-Glutamine + HCO3- + H2O <=> 2 ADP + Orthophosphate + L-Glutamate + Carbamoyl phosphate (R00575, EC 6.3.5.5). Catalysed by carbamoyl-phosphate synthase large subunit: carB (A4V04_06925); carbamoyl-phosphate synthase small subunit: A4V04_06935.
Step 2: Carbamoyl phosphate => N-Carbamoyl-L-aspartate. Reaction R01397. No gene is listed for this step.
Step 3: N-Carbamoyl-L-aspartate <=> (S)-Dihydroorotate. Reaction R01993. No gene is listed for this step.
Step 4: (S)-Dihydroorotate <=> Orotate. (S)-Dihydroorotate + Quinone <=> Orotate + Hydroquinone (R01868, EC 1.3.5.2). Catalysed by dihydroorotate dehydrogenase: A4V04_04025.
Step 5: Orotate + 5-Phospho-alpha-D-ribose 1-diphosphate <=> Orotidine 5'-phosphate. Orotidine 5'-phosphate + Diphosphate <=> Orotate + 5-Phospho-alpha-D-ribose 1-diphosphate (R01870, EC 2.4.2.10). Catalysed by orotate phosphoribosyltransferase: A4V04_06105, A4V04_09855.
Step 6: Orotidine 5'-phosphate => UMP. Orotidine 5'-phosphate <=> UMP + CO2 (R00965, EC 4.1.1.23). Catalysed by orotidine-5'-phosphate decarboxylase: A4V04_12040.

[Further reactions]
  3-Ureidopropionate => beta-Alanine. 3-Ureidopropionate + H2O <=> beta-Alanine + CO2 + Ammonia (R00905, EC 3.5.1.6). Catalysed by beta-ureidopropionase / N-carbamoyl-L-amino-acid hydrolase: A4V04_07780.
  (R)-3-Ureidoisobutyrate => (R)-3-Amino-2-methylpropanoate. (R)-3-Ureidoisobutyrate + H2O <=> (R)-3-Amino-2-methylpropanoate + CO2 + Ammonia (R04666, EC 3.5.1.6). Catalysed by beta-ureidopropionase / N-carbamoyl-L-amino-acid hydrolase: A4V04_07780.
  Uracil => UMP. UMP + Diphosphate <=> Uracil + 5-Phospho-alpha-D-ribose 1-diphosphate (R00966, EC 2.4.2.9). Catalysed by uracil phosphoribosyltransferase: A4V04_07760.
  UMP => Uridine. UMP + H2O <=> Uridine + Orthophosphate (R00963, EC 3.1.3.5). Catalysed by 5'/3'-nucleotidase: A4V04_00215.
  dUMP => dUDP. ATP + dUMP <=> ADP + dUDP (R02098, EC 2.7.4.9). Catalysed by dTMP kinase: A4V04_05160.
  dUMP => Deoxyuridine. dUMP + H2O <=> Deoxyuridine + Orthophosphate (R02102, EC 3.1.3.5). Catalysed by 5'/3'-nucleotidase: A4V04_00215.
  dTMP => Thymidine. dTMP + H2O <=> Thymidine + Orthophosphate (R01569, EC 3.1.3.5). Catalysed by 5'/3'-nucleotidase: A4V04_00215.
  UTP => dUTP. UTP + Formate <=> dUTP + CO2 + H2O (R11635, EC 1.1.98.6). Catalysed by ribonucleoside-triphosphate reductase (formate): A4V04_03315.
  Cytosine => Uracil. Cytosine + H2O <=> Uracil + Ammonia (R00974, EC 3.5.4.1). Catalysed by cytosine/creatinine deaminase: A4V04_06110.
  CMP => Cytidine. CMP + H2O <=> Cytidine + Orthophosphate (R00511, EC 3.1.3.5). Catalysed by 5'/3'-nucleotidase: A4V04_00215.
  CMP <=> CDP. ATP + CMP <=> ADP + CDP (R00512, EC 2.7.4.25). Catalysed by CMP/dCMP kinase: A4V04_01500.
  dCMP => dUMP. dCMP + H2O <=> dUMP + Ammonia (R01663, EC 3.5.4.12). Catalysed by dCMP deaminase: A4V04_04420.
  dCMP => Deoxycytidine. dCMP + H2O <=> Deoxycytidine + Orthophosphate (R01664, EC 3.1.3.5). Catalysed by 5'/3'-nucleotidase: A4V04_00215.
  dCMP <=> dCDP. ATP + dCMP <=> ADP + dCDP (R01665, EC 2.7.4.25). Catalysed by CMP/dCMP kinase: A4V04_01500.
  2'-Deoxy-5-hydroxymethylcytidine-5'-diphosphate => 2'-Deoxy-5-hydroxymethylcytidine-5'-triphosphate. 2'-Deoxy-5-hydroxymethylcytidine-5'-diphosphate + ATP <=> 2'-Deoxy-5-hydroxymethylcytidine-5'-triphosphate + ADP (R00139, EC 2.7.4.6). Catalysed by nucleoside-diphosphate kinase: A4V04_00245.
  CTP => dCTP. CTP + Formate <=> dCTP + CO2 + H2O (R11636, EC 1.1.98.6). Catalysed by ribonucleoside-triphosphate reductase (formate): A4V04_03315.
  5-Methylcytosine => Thymine. 5-Methylcytosine + H2O <=> Thymine + Ammonia (R01411, EC 3.5.4.1). Catalysed by cytosine/creatinine deaminase: A4V04_06110.
  3'-UMP => Uridine. 3'-UMP + H2O <=> Uridine + Orthophosphate (R01877, EC 3.1.3.6). Catalysed by 5'/3'-nucleotidase: A4V04_00215.
  3'-CMP => Cytidine. 3'-CMP + H2O <=> Cytidine + Orthophosphate (R02370, EC 3.1.3.6). Catalysed by 5'/3'-nucleotidase: A4V04_00215.

[Modules complete in this genome]
  Pyrimidine ribonucleotide biosynthesis, UMP => UDP/UTP,CDP/CTP (M00052)
  Deoxyribonucleotide biosynthesis, ADP/GDP/CDP/UDP => dATP/dGTP/dCTP/dUTP (M00053)
  Pyrimidine deoxyribonucleotide biosynthesis, UDP => dTTP (M00938)
